Riboflavin metabolism in Canis familiaris
Subsystem of Path2Models BMID000000141291, a genome-scale metabolic model of Canis familiaris. It holds 7 reactions and 12 genes.
The model assigns no subsystems; reactions are grouped by the KEGG pathway of their KEGG reaction, so a group may be only a fragment of its pathway. Arrows are two-way because the pipeline did not curate directions.

reaction | equation | compartment | EC | gene rule | PMID
Hydroquinone:oxygen oxidoreductase | 2 H2O + 2 1,4-benzoquinone ⇌ 2 hydroquinone + dioxygen | intracellular | 1.14.18.1 | TYR | -
FAD nucleotidohydrolase | H2O + FAD ⇌ 2 H(+) + AMP + flavin mononucleotide | intracellular | 3.6.1.18, 3.6.1.9 | ENPP1 or ENPP3 | -
ATP:FMN adenylyltransferase | H(+) + ATP + flavin mononucleotide ⇌ diphosphate(3-) + FAD | intracellular | 2.7.7.2 | FLAD1 | -
riboflavin-5-phosphate phosphohydrolase (acid optimum) | H2O + flavin mononucleotide ⇌ riboflavin + phosphate | intracellular | 3.1.3.-, 3.1.3.2 | ACP6 or ACP2 or ACP5 or ACP4 or ACP3 or ACP1 | -
ATP:riboflavin 5'-phosphotransferase | H(+) + flavin mononucleotide + ADP ⇌ riboflavin + ATP | intracellular | 2.7.1.26 | RFK | -
CTP:riboflavin 5'-phosphotransferase | H(+) + CDP + flavin mononucleotide ⇌ riboflavin + CTP(3-) | intracellular | 2.7.1.161 | RFK | -
FADH2:NADP+ oxidoreductase | 2 H(+) + NADPH + FAD ⇌ H(+) + FADH2 + NADP(+) | intracellular | 1.5.1.30, 1.5.1.45 | BLVRB | -